Gorai.001G174800 targets
Gossypium raimondii, PlantRegMap

Method: promoter scan with the factor's binding motif, no further support

Genes with the motif in their promoter (196):
Gorai.001G000300, Gorai.001G014200, Gorai.001G044900, Gorai.001G098400, Gorai.001G127000, Gorai.001G149000, Gorai.001G149100, Gorai.001G152400, Gorai.001G179300, Gorai.001G213500, Gorai.001G224300, Gorai.001G227900, Gorai.001G244900, Gorai.002G047500, Gorai.002G068000, Gorai.002G112300, Gorai.002G113900, Gorai.002G125900, Gorai.002G141900, Gorai.002G157700, Gorai.002G157800, Gorai.002G178900, Gorai.002G184100, Gorai.002G208000, Gorai.002G220500,
Gorai.002G231000, Gorai.002G233900, Gorai.003G027700, Gorai.003G036600, Gorai.003G069800, Gorai.003G075000, Gorai.003G089000, Gorai.003G158100, Gorai.003G158200, Gorai.004G018700, Gorai.004G020900, Gorai.004G055500, Gorai.004G074100, Gorai.004G111100, Gorai.004G140700, Gorai.004G171500, Gorai.004G197500, Gorai.004G202600, Gorai.004G224100, Gorai.004G232600, Gorai.004G266100, Gorai.004G270100, Gorai.004G276900, Gorai.005G021400, Gorai.005G046500,
Gorai.005G051200, Gorai.005G061200, Gorai.005G065800, Gorai.005G078800, Gorai.005G081400, Gorai.005G096500, Gorai.005G096700, Gorai.005G105400, Gorai.005G117700, Gorai.005G139900, Gorai.005G165900, Gorai.005G168800, Gorai.005G185500, Gorai.005G220600, Gorai.005G246900, Gorai.005G250800, Gorai.006G035800, Gorai.006G044900, Gorai.006G076300, Gorai.006G132900, Gorai.006G143000, Gorai.006G149100, Gorai.006G150100, Gorai.006G168600, Gorai.006G198500,
Gorai.006G251700, Gorai.006G265400, Gorai.006G270000, Gorai.007G046400, Gorai.007G061400, Gorai.007G061600, Gorai.007G078800, Gorai.007G083100, Gorai.007G085200, Gorai.007G151200, Gorai.007G163300, Gorai.007G185000, Gorai.007G188600, Gorai.007G190100, Gorai.007G226200, Gorai.007G229600, Gorai.007G250700, Gorai.007G274600, Gorai.007G274700, Gorai.007G290300, Gorai.007G291900, Gorai.007G315200, Gorai.007G345200, Gorai.007G347800, Gorai.008G076600,
Gorai.008G133100, Gorai.008G138700, Gorai.008G141600, Gorai.008G154000, Gorai.008G161500, Gorai.008G168100, Gorai.008G172500, Gorai.008G176000, Gorai.008G181600, Gorai.008G204000, Gorai.008G221700, Gorai.008G231400, Gorai.008G240300, Gorai.008G282200, Gorai.009G003600, Gorai.009G017100, Gorai.009G034400, Gorai.009G042700, Gorai.009G053200, Gorai.009G096800, Gorai.009G123600, Gorai.009G124300, Gorai.009G144000, Gorai.009G145300, Gorai.009G184700,
Gorai.009G205800, Gorai.009G212500, Gorai.009G214500, Gorai.009G232700, Gorai.009G234000, Gorai.009G274900, Gorai.009G289000, Gorai.009G289900, Gorai.009G328700, Gorai.009G414800, Gorai.009G419100, Gorai.009G420300, Gorai.010G001000, Gorai.010G001100, Gorai.010G003000, Gorai.010G008400, Gorai.010G021600, Gorai.010G029900, Gorai.010G038200, Gorai.010G077900, Gorai.010G125300, Gorai.010G127700, Gorai.010G128300, Gorai.010G132100, Gorai.010G144500,
Gorai.010G161800, Gorai.010G180400, Gorai.010G184800, Gorai.010G186700, Gorai.010G232900, Gorai.011G030000, Gorai.011G032400, Gorai.011G067300, Gorai.011G071100, Gorai.011G082000, Gorai.011G084100, Gorai.011G098500, Gorai.011G102700, Gorai.011G110800, Gorai.011G125600, Gorai.011G128600, Gorai.011G145800, Gorai.011G154800, Gorai.011G167800, Gorai.011G185800, Gorai.011G186000, Gorai.011G188300, Gorai.011G266400, Gorai.011G291200, Gorai.012G009600,
Gorai.012G010900, Gorai.012G084500, Gorai.012G096400, Gorai.012G101800, Gorai.012G107600, Gorai.012G142500, Gorai.012G164500, Gorai.013G014500, Gorai.013G071800, Gorai.013G084900, Gorai.013G089600, Gorai.013G090800, Gorai.013G097000, Gorai.013G137800, Gorai.013G140300, Gorai.013G147000, Gorai.013G164800, Gorai.013G174700, Gorai.013G216700, Gorai.013G227400, Gorai.N021400
